Cell cycle organisation > organellar DNA replication > single-stranded DNA (ssDNA) maintenance
Populus trichocarpa, MapMan bin assignment (PLAZA 5.0)

Identifier: 13.5.5
Parent bin: Cell cycle organisation > organellar DNA replication
Child terms with annotated genes: Cell cycle organisation > organellar DNA replication > single-stranded DNA (ssDNA) maintenance > ssDNA-binding protein (SSB) (2); Cell cycle organisation > organellar DNA replication > single-stranded DNA (ssDNA) maintenance > ssDNA-binding protein (OSB) (5)

Cell cycle organisation > organellar DNA replication > single-stranded DNA (ssDNA) maintenance > ssDNA-binding protein (SSB) (2):
- LOC7481710 (single-stranded DNA-binding protein, mitochondrial)
- LOC7490083 (single-stranded DNA-binding protein, mitochondrial)

Cell cycle organisation > organellar DNA replication > single-stranded DNA (ssDNA) maintenance > ssDNA-binding protein (OSB) (5):
LOC18095520 LOC18104947 LOC7454322 LOC7480001 Potri.002G129166
